PpGpp biosynthesis in Bifidobacterium platyrrhinorum

Class: Purine metabolism. Proteins placed by automatic annotation (unreviewed entries).

Sub-pathway: ppGpp from GTP
Step 1 of 2: GTP diphosphokinase (EC 2.7.6.5). Genes: GFD21_01640 (A0A6L9SPQ9)
  GTP + ATP = guanosine 3'-diphosphate 5'-triphosphate + AMP [RHEA:22088]
